One subsystem of EMBL GEMs Tamlana agarivorans JW 26, a genome-scale metabolic model of Tamlana agarivorans JW 26: 6 reactions and 3 genes.
The model file names no subsystems; reactions are grouped by the subsystem or pathway that their identifiers have in BiGG, VMH, KEGG or MetaCyc, so a group may be only a fragment of its pathway.

- H2O + Xylan (4 backbone units, 1 glcur side chain) <-> D-Glucuronate + Xylotetraose in the cytosol. Alpha-glucuronidase, de-branching xylan, no gene assigned.
- 3 H2O + Xylotetraose <-> 4 D-Xylose in the cytosol. Exo-xylosidase, encoded by WP_067144997.1 or WP_067146442.1.
- 2 H2O + Xylotriose <-> 3 D-Xylose in the cytosol. Exo-xylosidase, encoded by WP_067144997.1 or WP_067146442.1.
- H2O + Xylobiose <-> 2 D-Xylose in the cytosol. Exo-xylosidase, encoded by WP_067144997.1 or WP_067146442.1.
- H2O + Xylan (12 backbone units, 3 glcur side chain) -> Xylan (4 backbone units, 1 glcur side chain) + Xylan (8 backbone units, 2 glcur side chain) in the extracellular space. Xylanase (endo-acting) (extracellular), encoded by WP_067146435.1.
- H2O + Xylan (8 backbone units, 2 glcur side chain) -> 2 Xylan (4 backbone units, 1 glcur side chain) in the extracellular space. Xylanase (endo-acting) (extracellular), encoded by WP_067146435.1.

Subsystem: Xylan Metabolism